Target: Anks4b
Organism: Mus musculus (translated from human by orthology)
Identifier: Q8K3X6
Protein name: Ankyrin repeat and SAM domain-containing protein 4B

Regulation collected from pathway and interaction resources:
Binding partners, no direction known: Ush1c [HINT, HPRD, HuRI; PMID 15461667, 33961781]